One subsystem of EMBL GEMs Kibdelosporangium phytohabitans KLBMP1111, a genome-scale metabolic model of Kibdelosporangium phytohabitans KLBMP1111: 6 reactions and 9 genes.
The model file names no subsystems; reactions are grouped by the subsystem or pathway that their identifiers have in BiGG, VMH, KEGG or MetaCyc, so a group may be only a fragment of its pathway.

1. Fatty acid  CoA ligase  hexadecanoate, EC 6.2.1.3
   ATP + CoA + Hexadecanoate (n-C16:0) → AMP + Palmitoyl-CoA (n-C16:0CoA) + Diphosphate  (cytosol)
   Genes: WP_054287601.1 or WP_054287998.1 or WP_054289257.1 or WP_054292594.1 or WP_054293010.1 or WP_054293940.1 or WP_054294537.1 or WP_054295508.1 or WP_083472723.1

2. Fatty acid  CoA ligase  hexadecenoate
   ATP + CoA + Hexadecenoate (n-C16:1) → AMP + Hexadecenoyl-CoA (n-C16:1CoA) + Diphosphate  (cytosol)
   Genes: WP_054287998.1 or WP_054289257.1 or WP_054292594.1 or WP_054293010.1 or WP_054295508.1 or WP_083472723.1

3. Fatty acid  CoA ligase  octadecanoate, EC 6.2.1.3
   ATP + CoA + Octadecanoate (n-C18:0) → AMP + Diphosphate + Stearoyl-CoA (n-C18:0CoA)  (cytosol)
   Genes: WP_054292594.1 or WP_083472723.1

4. Fatty acid  CoA ligase  octadecenoate
   ATP + CoA + Octadecenoate (n-C18:1) → AMP + Octadecenoyl-CoA (n-C18:1CoA) + Diphosphate  (cytosol)
   Genes: WP_054287998.1 or WP_054289257.1 or WP_054292594.1 or WP_054293010.1 or WP_054295508.1 or WP_083472723.1

5. Fatty-acid--CoA ligase
   ATP + CoA + Arachidic acid → AMP + Diphosphate + Arachidyl coenzyme A  (cytosol)
   Genes: WP_054292594.1 or WP_083472723.1

6. Fatty-acid--CoA ligase (octanoate), EC 6.2.1.3
   ATP + CoA + Octanoate (n-C8:0) → AMP + Octanoyl-CoA (n-C8:0CoA) + Diphosphate  (cytosol)
   Genes: WP_054292594.1 or WP_083472723.1

Genes: WP_054287601.1, WP_054287998.1, WP_054289257.1, WP_054292594.1, WP_054293010.1, WP_054293940.1, WP_054294537.1, WP_054295508.1, WP_083472723.1

Subsystem: Fatty acid activation